Organism: Carpinus fangiana
Source: MapMan bin assignment (PLAZA 5.0)

Genes assigned to this bin (2):
- Cfa012190
- Cfa016286

MapMan bin: Secondary metabolism > terpenoids > carotenoid biosynthesis > xanthophylls > carotenoid hydroxylase activities > carotenoid beta-ring hydroxylase (BCH)
Identifier: 9.1.6.2.1.1
Parent bin: Secondary metabolism > terpenoids > carotenoid biosynthesis > xanthophylls > carotenoid hydroxylase activities
